# Ubiquinone and other terpenoid-quinone biosynthesis - Stenotrophomonas muris
KEGG pathway smud00130
Organism: Stenotrophomonas muris (Prokaryotes > Bacteria > other Gammaproteobacteria > Stenotrophomonas)
Projected from a reference pathway through KEGG orthologs, so not all of it need apply to this organism.
Only part of this genome's gene assignments is listed here.
Class: Metabolism > Metabolism of cofactors and vitamins

Reactions:
  2-Polyprenyl-6-hydroxyphenol => 2-Polyprenyl-6-methoxyphenol. 2-Polyprenyl-6-hydroxyphenol + S-Adenosyl-L-methionine <=> 2-Polyprenyl-6-methoxyphenol + S-Adenosyl-L-homocysteine (R08769, EC 2.1.1.222). Catalysed by 2-polyprenyl-6-hydroxyphenyl methylase / 3-demethylubiquinone-9 3-methyltransferase: ubiG (ACUVWM_14100).
  2-Polyprenyl-6-methoxyphenol => 2-Methoxy-6-all-trans-polyprenyl-1,4-benzoquinol. 2-Polyprenyl-6-methoxyphenol + Oxygen <=> 2-Methoxy-6-all-trans-polyprenyl-1,4-benzoquinol + H2O (R12658, EC 1.14.13.-). Catalysed by 2-octaprenyl-6-methoxyphenol hydroxylase: ubiH (ACUVWM_03595).
  3-Demethylubiquinol => Ubiquinol. S-Adenosyl-L-methionine + 3-Demethylubiquinol <=> S-Adenosyl-L-homocysteine + Ubiquinol (R12657, EC 2.1.1.64). Catalysed by 2-polyprenyl-6-hydroxyphenyl methylase / 3-demethylubiquinone-9 3-methyltransferase: ubiG.
  Phylloquinone => Phylloquinol. Phylloquinone + NADH + H+ <=> Phylloquinol + NAD+ (R03816, EC 1.6.5.2). Catalysed by NAD(P)H dehydrogenase (quinone): wrbA (ACUVWM_03785).
  Menaquinone => Menaquinol. Menaquinone + H+ + NADH <=> Menaquinol + NAD+ (R02964, EC 1.6.5.2). Catalysed by NAD(P)H dehydrogenase (quinone): wrbA.
  2-Polyprenyl-6-methoxyphenol + Oxygen <=> 2-Polyprenyl-6-methoxy-1,4-benzoquinone + H2O (R08773, EC 1.14.13.-). Catalysed by 2-octaprenyl-6-methoxyphenol hydroxylase: ubiH.
